A KEGG organism pathway
Organism: Neodiprion pinetum (white pine sawfly) (Eukaryotes > Animals > Insects > Hymenoptera)
Derived from the reference map by orthology, which does not show that the pathway is active here.

Reaction sequence 1
1) 1-Phosphatidyl-D-myo-inositol => 1-Phosphatidyl-1D-myo-inositol 4-phosphate. ATP + 1-Phosphatidyl-D-myo-inositol <=> ADP + 1-Phosphatidyl-1D-myo-inositol 4-phosphate (R03361, EC 2.7.1.67). Catalysed by phosphatidylinositol 4-kinase A: Pi4KIIIalpha (124214032); phosphatidylinositol 4-kinase type 2: 124221566.
2) 1-Phosphatidyl-1D-myo-inositol 4-phosphate => 1-Phosphatidyl-D-myo-inositol 4,5-bisphosphate. ATP + 1-Phosphatidyl-1D-myo-inositol 4-phosphate <=> ADP + 1-Phosphatidyl-D-myo-inositol 4,5-bisphosphate (R03469, EC 2.7.1.68). Catalysed by 1-phosphatidylinositol-4-phosphate 5-kinase: PIP5K59B (124213667).
3) 1-Phosphatidyl-D-myo-inositol 4,5-bisphosphate => D-myo-Inositol 1,4,5-trisphosphate. 1-Phosphatidyl-D-myo-inositol 4,5-bisphosphate + H2O <=> D-myo-Inositol 1,4,5-trisphosphate + 1,2-Diacyl-sn-glycerol (R03435, EC 3.1.4.11). Catalysed by phosphatidylinositol phospholipase C, gamma-1: 124213005, sl (124213441); phosphatidylinositol phospholipase C, beta: Plc21C (124215548), 124221219, 124224744; phosphatidylinositol phospholipase C, epsilon: 124216798.
4) D-myo-Inositol 1,4,5-trisphosphate => 1D-myo-Inositol 1,3,4,5-tetrakisphosphate. ATP + D-myo-Inositol 1,4,5-trisphosphate <=> ADP + 1D-myo-Inositol 1,3,4,5-tetrakisphosphate (R03433, EC 2.7.1.127). Catalysed by 1D-myo-inositol-triphosphate 3-kinase: IP3K1 (124220370).

Reaction sequence 2 (genes listed for only part of it)
1) 1D-myo-Inositol 1,3,4,5-tetrakisphosphate => 1D-myo-Inositol 1,3,4-trisphosphate. 1D-myo-Inositol 1,3,4,5-tetrakisphosphate + H2O <=> 1D-myo-Inositol 1,3,4-trisphosphate + Orthophosphate (R03430, EC 3.1.3.56). Catalysed by inositol polyphosphate 5-phosphatase INPP5J/K: 124220173.
2) 1D-myo-Inositol 1,3,4-trisphosphate => D-myo-Inositol 3,4-bisphosphate. 1D-myo-Inositol 1,3,4-trisphosphate + H2O <=> D-myo-Inositol 3,4-bisphosphate + Orthophosphate (R03427, EC 3.1.3.57). Catalysed by inositol polyphosphate 1-phosphatase: Ipp (124215836).
3) D-myo-Inositol 3,4-bisphosphate => 1D-myo-Inositol 3-phosphate. Reaction R04372. No gene is listed for this step.
4) 1D-myo-Inositol 3-phosphate => myo-Inositol. 1D-myo-Inositol 3-phosphate + H2O <=> myo-Inositol + Orthophosphate (R01187, EC 3.1.3.25). Catalysed by myo-inositol-1(or 4)-monophosphatase: 124212947, 124214588, 124214589, 124214590, 124214591.

Reaction sequence 3 (genes listed for only part of it)
1) 1D-myo-Inositol 1,3,4-trisphosphate => 1D-myo-Inositol 1,3,4,6-tetrakisphosphate. ATP + 1D-myo-Inositol 1,3,4-trisphosphate <=> ADP + 1D-myo-Inositol 1,3,4,6-tetrakisphosphate (R03429, EC 2.7.1.159). Catalysed by inositol-1,3,4-trisphosphate 5/6-kinase / inositol-tetrakisphosphate 1-kinase: 124221823.
2) 1D-myo-Inositol 1,3,4,6-tetrakisphosphate => 1D-myo-Inositol 1,3,4,5,6-pentakisphosphate. ATP + 1D-myo-Inositol 1,3,4,6-tetrakisphosphate <=> ADP + 1D-myo-Inositol 1,3,4,5,6-pentakisphosphate (R03478, EC 2.7.1.140). Catalysed by inositol-polyphosphate multikinase: Ipk2 (124210682).
3) 1D-myo-Inositol 1,3,4,5,6-pentakisphosphate => Phytic acid. Reaction R05202. No gene is listed for this step.

Further reactions
- 1-Phosphatidyl-D-myo-inositol => Inositol 1-phosphate. 1-Phosphatidyl-D-myo-inositol + H2O <=> Inositol 1-phosphate + 1,2-Diacyl-sn-glycerol (R03332, EC 3.1.4.11). Catalysed by phosphatidylinositol phospholipase C, gamma-1: 124213005, sl; phosphatidylinositol phospholipase C, beta: Plc21C, 124221219, 124224744; phosphatidylinositol phospholipase C, epsilon: 124216798.
- Inositol 1-phosphate => myo-Inositol. Inositol 1-phosphate + H2O <=> myo-Inositol + Orthophosphate (R01185, EC 3.1.3.25). Catalysed by myo-inositol-1(or 4)-monophosphatase: 124212947, 124214588, 124214589, 124214590, 124214591.
- 3-Oxopropanoate => Acetyl-CoA. 3-Oxopropanoate + CoA + NAD+ <=> Acetyl-CoA + CO2 + NADH + H+ (R00705, EC 1.2.1.18, 1.2.1.27). Catalysed by malonate-semialdehyde dehydrogenase (acetylating) / methylmalonate-semialdehyde dehydrogenase: 124222517.
- 3-Oxopropanoate => Acetyl-CoA. 3-Oxopropanoate + CoA + NADP+ <=> Acetyl-CoA + CO2 + NADPH + H+ (R00706, EC 1.2.1.18). Catalysed by malonate-semialdehyde dehydrogenase (acetylating) / methylmalonate-semialdehyde dehydrogenase: 124222517.
- Glycerone phosphate => D-Glyceraldehyde 3-phosphate. D-Glyceraldehyde 3-phosphate <=> Glycerone phosphate (R01015, EC 5.3.1.1). Catalysed by triosephosphate isomerase (TIM): Tpi (124218162).
- myo-Inositol => D-Glucuronate. myo-Inositol + Oxygen <=> D-Glucuronate + H2O (R01184, EC 1.13.99.1). Catalysed by inositol oxygenase: Miox (124212824).
- myo-Inositol => 1-Phosphatidyl-D-myo-inositol. CDP-diacylglycerol + myo-Inositol <=> CMP + 1-Phosphatidyl-D-myo-inositol (R01802, EC 2.7.8.11). Catalysed by CDP-diacylglycerol--inositol 3-phosphatidyltransferase: Pis (124215178).
- 1-Phosphatidyl-D-myo-inositol => 1-Phosphatidyl-1D-myo-inositol 3-phosphate. ATP + 1-Phosphatidyl-D-myo-inositol <=> ADP + 1-Phosphatidyl-1D-myo-inositol 3-phosphate (R03362, EC 2.7.1.137, 2.7.1.154). Catalysed by phosphatidylinositol 3-kinase: Pi3K59F (124221883); phosphatidylinositol-4-phosphate 3-kinase: Pi3K68D (124221340).
- 1-Phosphatidyl-1D-myo-inositol 3-phosphate => 1-Phosphatidyl-D-myo-inositol. 1-Phosphatidyl-1D-myo-inositol 3-phosphate + H2O <=> 1-Phosphatidyl-D-myo-inositol + Orthophosphate (R03363, EC 3.1.3.67). Catalysed by phosphatidylinositol-3,4,5-trisphosphate 3-phosphatase and dual-specificity protein phosphatase PTEN: Pten (124224707).
- Phosphatidylinositol-3,4,5-trisphosphate => 1-Phosphatidyl-D-myo-inositol 4,5-bisphosphate. Phosphatidylinositol-3,4,5-trisphosphate + H2O <=> 1-Phosphatidyl-D-myo-inositol 4,5-bisphosphate + Orthophosphate (R04513, EC 3.1.3.67). Catalysed by phosphatidylinositol-3,4,5-trisphosphate 3-phosphatase and dual-specificity protein phosphatase PTEN: Pten.
- 1-Phosphatidyl-D-myo-inositol 4,5-bisphosphate => 1-Phosphatidyl-1D-myo-inositol 4-phosphate. 1-Phosphatidyl-D-myo-inositol 4,5-bisphosphate + H2O <=> 1-Phosphatidyl-1D-myo-inositol 4-phosphate + Orthophosphate (R04404, EC 3.1.3.36). Catalysed by inositol polyphosphate 5-phosphatase INPP5B/F: Ocrl (124222796); synaptojanin: Synj (124220479).
- 1-Phosphatidyl-1D-myo-inositol 4-phosphate => 1-Phosphatidyl-1D-myo-inositol 3,4-bisphosphate. ATP + 1-Phosphatidyl-1D-myo-inositol 4-phosphate <=> ADP + 1-Phosphatidyl-1D-myo-inositol 3,4-bisphosphate (R05795, EC 2.7.1.154). Catalysed by phosphatidylinositol-4-phosphate 3-kinase: Pi3K68D.
- 1-Phosphatidyl-1D-myo-inositol 3-phosphate => 1-Phosphatidyl-1D-myo-inositol 3,5-bisphosphate. ATP + 1-Phosphatidyl-1D-myo-inositol 3-phosphate <=> ADP + 1-Phosphatidyl-1D-myo-inositol 3,5-bisphosphate (R05802, EC 2.7.1.150). Catalysed by 1-phosphatidylinositol-3-phosphate 5-kinase: fab1 (124211540).
- 1-Phosphatidyl-1D-myo-inositol 3,5-bisphosphate => 1-Phosphatidyl-1D-myo-inositol 5-phosphate. 1-Phosphatidyl-1D-myo-inositol 3,5-bisphosphate + H2O <=> 1-Phosphatidyl-1D-myo-inositol 5-phosphate + Orthophosphate (R10928, EC 3.1.3.95). Catalysed by myotubularin-related protein 1/2: mtm (124214927); myotubularin-related protein 3/4: 124211375; myotubularin-related protein 6/7/8: Mtmr6 (124221956); myotubularin-related protein 14: EDTP (124220580).
- 1-Phosphatidyl-1D-myo-inositol 5-phosphate => 1-Phosphatidyl-D-myo-inositol 4,5-bisphosphate. ATP + 1-Phosphatidyl-1D-myo-inositol 5-phosphate <=> ADP + 1-Phosphatidyl-D-myo-inositol 4,5-bisphosphate (R05803, EC 2.7.1.149). Catalysed by 1-phosphatidylinositol-5-phosphate 4-kinase: PIP4K (124216707).
- 1-Phosphatidyl-D-myo-inositol 4,5-bisphosphate => Phosphatidylinositol-3,4,5-trisphosphate. ATP + 1-Phosphatidyl-D-myo-inositol 4,5-bisphosphate <=> ADP + Phosphatidylinositol-3,4,5-trisphosphate (R04545, EC 2.7.1.153). Catalysed by phosphatidylinositol-4,5-bisphosphate 3-kinase catalytic subunit alpha/beta/delta: Pi3K92E (124215968).
- Phosphatidylinositol-3,4,5-trisphosphate => 1-Phosphatidyl-1D-myo-inositol 3,4-bisphosphate. Phosphatidylinositol-3,4,5-trisphosphate + H2O <=> 1-Phosphatidyl-1D-myo-inositol 3,4-bisphosphate + Orthophosphate (R09827, EC 3.1.3.36). Catalysed by inositol polyphosphate 5-phosphatase INPP5B/F: Ocrl; synaptojanin: Synj.
- 1-Phosphatidyl-1D-myo-inositol 3,5-bisphosphate => 1-Phosphatidyl-1D-myo-inositol 3-phosphate. 1-Phosphatidyl-1D-myo-inositol 3,5-bisphosphate + H2O <=> 1-Phosphatidyl-1D-myo-inositol 3-phosphate + Orthophosphate (R12124, EC 3.1.3.-). Catalysed by phosphatidylinositol 3,5-bisphosphate 5-phosphatase: FIG4 (124214203).
- 1-Phosphatidyl-1D-myo-inositol 4-phosphate => 1-Phosphatidyl-D-myo-inositol. 1-Phosphatidyl-1D-myo-inositol 4-phosphate + H2O <=> 1-Phosphatidyl-D-myo-inositol + Orthophosphate (R11680, EC 3.1.3.-). Catalysed by phosphatidylinositol 4-phosphatase: Sac1 (124215284); phosphatidylinositol 4-phosphatase: sp3 (124216114).
- D-myo-Inositol 1,4,5-trisphosphate => 1D-myo-Inositol 1,4-bisphosphate. D-myo-Inositol 1,4,5-trisphosphate + H2O <=> 1D-myo-Inositol 1,4-bisphosphate + Orthophosphate (R03394, EC 3.1.3.56). Catalysed by inositol polyphosphate 5-phosphatase INPP5J/K: 124220173.
- 1D-myo-Inositol 1,4-bisphosphate => myo-Inositol 4-phosphate. 1D-myo-Inositol 1,4-bisphosphate + H2O <=> myo-Inositol 4-phosphate + Orthophosphate (R03393, EC 3.1.3.57). Catalysed by inositol polyphosphate 1-phosphatase: Ipp.
- myo-Inositol 4-phosphate => myo-Inositol. myo-Inositol 4-phosphate + H2O <=> myo-Inositol + Orthophosphate (R01186, EC 3.1.3.25). Catalysed by myo-inositol-1(or 4)-monophosphatase: 124212947, 124214588, 124214589, 124214590, 124214591.
- D-myo-Inositol 1,4,5-trisphosphate => 1D-myo-Inositol 1,4,5,6-tetrakisphosphate. ATP + D-myo-Inositol 1,4,5-trisphosphate <=> ADP + 1D-myo-Inositol 1,4,5,6-tetrakisphosphate (R05800, EC 2.7.1.151). Catalysed by inositol-polyphosphate multikinase: Ipk2.
- 1D-myo-Inositol 1,4,5,6-tetrakisphosphate => 1D-myo-Inositol 1,3,4,5,6-pentakisphosphate. ATP + 1D-myo-Inositol 1,4,5,6-tetrakisphosphate <=> ADP + 1D-myo-Inositol 1,3,4,5,6-pentakisphosphate (R05801, EC 2.7.1.151). Catalysed by inositol-polyphosphate multikinase: Ipk2.
- 1D-myo-Inositol 1,3,4,5-tetrakisphosphate => D-myo-Inositol 1,4,5-trisphosphate. 1D-myo-Inositol 1,3,4,5-tetrakisphosphate + H2O <=> D-myo-Inositol 1,4,5-trisphosphate + Orthophosphate (R03434, EC 3.1.3.62). Catalysed by multiple inositol-polyphosphate phosphatase / 2,3-bisphosphoglycerate 3-phosphatase: 124215184, 124223312, 124223316.
- 1D-myo-Inositol 1,3,4-trisphosphate => 1D-myo-Inositol 1,3,4,5-tetrakisphosphate. ATP + 1D-myo-Inositol 1,3,4-trisphosphate <=> ADP + 1D-myo-Inositol 1,3,4,5-tetrakisphosphate (R03428, EC 2.7.1.159). Catalysed by inositol-1,3,4-trisphosphate 5/6-kinase / inositol-tetrakisphosphate 1-kinase: 124221823.
- Phytic acid => 1-Diphosinositol pentakisphosphate. ATP + Phytic acid <=> ADP + 1-Diphosinositol pentakisphosphate (R05799, EC 2.7.4.24). Catalysed by inositol-hexakisphosphate/diphosphoinositol-pentakisphosphate 1-kinase: l(1)G0196 (124217381).
- 1-Diphosinositol pentakisphosphate => 1D-myo-Inositol 1,5-bis(diphosphate) 2,3,4,6-tetrakisphosphate. ATP + 1-Diphosinositol pentakisphosphate <=> ADP + 1D-myo-Inositol 1,5-bis(diphosphate) 2,3,4,6-tetrakisphosphate (R10548, EC 2.7.4.21). Catalysed by inositol-hexakisphosphate 5-kinase: Ip6k (124220492).
- Phytic acid => 5-PP-InsP5. ATP + Phytic acid <=> ADP + 5-PP-InsP5 (R09087, EC 2.7.4.21). Catalysed by inositol-hexakisphosphate 5-kinase: Ip6k.
- 5-PP-InsP5 => 1D-myo-Inositol 1,5-bis(diphosphate) 2,3,4,6-tetrakisphosphate. ATP + 5-PP-InsP5 <=> ADP + 1D-myo-Inositol 1,5-bis(diphosphate) 2,3,4,6-tetrakisphosphate (R08964, EC 2.7.4.24). Catalysed by inositol-hexakisphosphate/diphosphoinositol-pentakisphosphate 1-kinase: l(1)G0196.
- 1D-myo-Inositol 3,4,5,6-tetrakisphosphate <=> 1D-myo-Inositol 1,3,4,5,6-pentakisphosphate. ATP + 1D-myo-Inositol 3,4,5,6-tetrakisphosphate <=> ADP + 1D-myo-Inositol 1,3,4,5,6-pentakisphosphate (R03479, EC 2.7.1.134). Catalysed by inositol-1,3,4-trisphosphate 5/6-kinase / inositol-tetrakisphosphate 1-kinase: 124221823.
- D-Glucose 6-phosphate <=> 1D-myo-Inositol 3-phosphate (R07324, EC 5.5.1.4). Catalysed by myo-inositol-1-phosphate synthase: Inos (124211957).

Name of this pathway: Inositol phosphate metabolism - Neodiprion pinetum (white pine sawfly)
KEGG pathway npt00562
Class: Metabolism > Carbohydrate metabolism

Modules complete in this genome
- Inositol phosphate metabolism, PI=> PIP2 => Ins(1,4,5)P3 => Ins(1,3,4,5)P4 (M00130)
